# RNA biosynthesis > RNA polymerase II-dependent transcription > transcription initiation > TFIIe basal transcription factor heterodimer > subunit beta

Organism: Secale cereale
Source: MapMan bin assignment (PLAZA 5.0)

Genes assigned to this bin (4):
GWHGASIY012685, GWHGASIY032673, GWHGASIY037686, GWHGASIY012598

Identifier: 15.3.3.3.2
Parent bin: RNA biosynthesis > RNA polymerase II-dependent transcription > transcription initiation > TFIIe basal transcription factor heterodimer
